One subsystem of 2487071.3 (emmamglass/ProbioticsAndWomensHealth), a genome-scale metabolic model of Epilithonimonas vandammei: 10 reactions and 12 genes.
The model file names no subsystems; reactions are grouped by the subsystem or pathway that their identifiers have in BiGG, VMH, KEGG or MetaCyc, so a group may be only a fragment of its pathway.
Identifiers like chz:CHSO_2466 are KEGG genes, often of other species, which seem to stand in for this genome's matching genes.

1. Succinyl-Coa:2,3,4,5-Tetrahydropyridine-2,6-Dicarboxylate N-Succinyltransferase, EC 2.3.1.117
   tetrahydrodipicolinate + H2O + Succinyl-CoA <-> N-Succinyl-L-2-amino-6-oxopimelate + CoA  (cytosol)
   Genes: chz:CHSO_2466

2. N-Succinyl-L-2,6-Diaminoheptanedioate:2-Oxoglutarate Amino-Transferase, EC 2.6.1.17
   2-Oxoglutarate + N-Succinyl-L-2,6-diaminopimelate <-> L-Glutamate + N-Succinyl-L-2-amino-6-oxopimelate  (cytosol)
   Genes: chh:A0O34_13560 or cio:CEQ15_03325

3. N-Succinyl-LL-2,6-diaminoheptanedioate amidohydrolase, EC 3.5.1.18
   N-Succinyl-L-2,6-diaminopimelate + H2O <-> LL-2,6-Diaminopimelate + Succinate  (cytosol)
   Genes: sgo:SGO_0459

4. DAPE, EC 5.1.1.7
   LL-2,6-Diaminopimelate <-> meso-2,6-Diaminopimelate  (cytosol)
   Genes: csha:EG350_12410

5. DAP-decarboxylase, EC 4.1.1.20
   meso-2,6-Diaminopimelate + H+ -> L-Lysine + CO2  (cytosol)
   Genes: rae:G148_0593

6. Udp-N-Acetylmuramoyl-L-Alanyl-D-Glutamate:(L)-Meso-2,6-Diaminoheptanedioate Gamma-Ligase (Adp-Forming), EC 6.3.2.13
   ATP + meso-2,6-Diaminopimelate + UDP-N-acetylmuramoyl-L-alanyl-D-glutamate -> UDP-N-acetylmuramoyl-L-alanyl-D-gamma-glutamyl-meso-2-6-diaminopimelate + ADP + Phosphate + H+  (cytosol)
   Genes: cnr:EB819_10780

7. UDP-N-acetylmuramoyl-L-alanyl-D-glutamyl-meso-2,6-diaminopimeloyl-D-alanyl-D-alanine synthetase, EC 6.3.2.10, 6.3.2.15
   UDP-N-acetylmuramoyl-L-alanyl-D-gamma-glutamyl-meso-2-6-diaminopimelate + ATP + Ala-Ala <-> UDP-N-acetylmuramoyl-L-alanyl-D-glutamyl-6-carboxy-L-lysyl-D-alanyl- D-alanine + ADP + Phosphate + H+  (cytosol)
   Genes: chz:CHSO_3711 or kim:G3T16_04170 or hmo:HM1_1592

8. Acetyl-CoA:L-2,3,4,5-tetrahydrodipicolinate N2-acetyltransferase, EC 2.3.1.89
   H2O + Acetyl-CoA + tetrahydrodipicolinate <-> L-2-Acetamido-6-oxopimelate + CoA  (cytosol)
   Genes: fsy:FsymDg_1057

9. (S)-2,3,4,5-tetrahydropyridine-2,6-dicarboxylate:NAD(P)+ oxidoreductase, EC 1.3.1.26
   NAD + tetrahydrodipicolinate <-> Dihydrodipicolinate + NADH + H+  (cytosol)
   Genes: carh:EGY05_03420

10. (S)-2,3,4,5-tetrahydropyridine-2,6-dicarboxylate:NAD(P)+ oxidoreductase, EC 1.3.1.26
   NADP + tetrahydrodipicolinate <-> NADPH + H+ + Dihydrodipicolinate  (cytosol)
   Genes: carh:EGY05_03420

Genes: chz:CHSO_3711, kim:G3T16_04170, hmo:HM1_1592, chz:CHSO_2466, sgo:SGO_0459, chh:A0O34_13560, cio:CEQ15_03325, rae:G148_0593, cnr:EB819_10780, fsy:FsymDg_1057, csha:EG350_12410, carh:EGY05_03420

Subsystem: Lysine biosynthesis